Organism: Populus trichocarpa
Source: MapMan bin assignment (PLAZA 5.0)

CDP-ethanolamine pathway (10):
LOC127905699 LOC7489388 LOC7466403 LOC7485925 LOC7490464 LOC7482627 LOC18100117 LOC18100047 LOC7474707 LOC7492459

Extramitochondrial phosphatidylserine decarboxylation pathway (2):
LOC18094730 LOC7478365

Mitochondrial phosphatidylserine decarboxylation pathway (8):
- Potri.001G018500
- LOC7461983 (phosphatidylserine decarboxylase proenzyme 1, mitochondrial)
- LOC7488171 (protein DGS1, mitochondrial)
- LOC7486320 (MICOS complex subunit MIC60)
- LOC7470678 (uncharacterized protein At4g33100)
- LOC7490234 (MICOS complex subunit MIC60)
- LOC127904196 (uncharacterized LOC127904196)
- LOC7475782 (uncharacterized LOC7475782)

Acyltransferase (4):
- LOC18105014 (lysophospholipid acyltransferase LPEAT1)
- LOC7461735 (lysophospholipid acyltransferase LPEAT2)
- LOC7464884 (lysophospholipid acyltransferase LPEAT2)
- LOC7483779 (lysophospholipid acyltransferase LPEAT1)

MapMan bin: Lipid metabolism > glycerolipid biosynthesis > phosphatidylethanolamine
Identifier: 5.2.4
Parent bin: Lipid metabolism > glycerolipid biosynthesis
Child terms with annotated genes: Lipid metabolism > glycerolipid biosynthesis > phosphatidylethanolamine > CDP-ethanolamine pathway (10); Lipid metabolism > glycerolipid biosynthesis > phosphatidylethanolamine > extramitochondrial phosphatidylserine decarboxylation pathway (2); Lipid metabolism > glycerolipid biosynthesis > phosphatidylethanolamine > mitochondrial phosphatidylserine decarboxylation pathway (8); Lipid metabolism > glycerolipid biosynthesis > phosphatidylethanolamine > lyso-phosphatidylethanolamine acyltransferase (LPEAT) (4)
